CDP-diacylglycerol biosynthesis in Mobiluncus mulieris ATCC 35239

Class: Phospholipid metabolism. Proteins placed by automatic annotation (unreviewed entries).

Sub-pathway: CDP-diacylglycerol from sn-glycerol 3-phosphate
Step 3 of 3: phosphatidate cytidylyltransferase (EC 2.7.7.41). Genes: cdsA (HMPREF0580_2003, E0QSX5)
  a 1,2-diacyl-sn-glycero-3-phosphate + CTP + H(+) = a CDP-1,2-diacyl-sn-glycerol + diphosphate [RHEA:16229]
